AHYPO_002608 targets
Amaranthus hypochondriacus, PlantRegMap

Method: promoter scan with the factor's binding motif, no further support

Genes with the motif in their promoter (161):
AHYPO_000046, AHYPO_000054, AHYPO_000272, AHYPO_000426, AHYPO_000454, AHYPO_000590, AHYPO_000770, AHYPO_000772, AHYPO_000817, AHYPO_001031, AHYPO_001241, AHYPO_001370, AHYPO_001482, AHYPO_001840, AHYPO_002060, AHYPO_002204, AHYPO_002215, AHYPO_002301, AHYPO_002474, AHYPO_002537, AHYPO_002538, AHYPO_002962, AHYPO_002964, AHYPO_003107, AHYPO_003335,
AHYPO_003336, AHYPO_003668, AHYPO_003673, AHYPO_003715, AHYPO_004115, AHYPO_004121, AHYPO_004144, AHYPO_004214, AHYPO_004305, AHYPO_004311, AHYPO_004553, AHYPO_004614, AHYPO_005303, AHYPO_005349, AHYPO_005362, AHYPO_005447, AHYPO_005585, AHYPO_005694, AHYPO_005897, AHYPO_006248, AHYPO_006273, AHYPO_006305, AHYPO_006349, AHYPO_006370, AHYPO_006690,
AHYPO_006838, AHYPO_006860, AHYPO_007218, AHYPO_007277, AHYPO_007297, AHYPO_007503, AHYPO_007633, AHYPO_007741, AHYPO_007763, AHYPO_007808, AHYPO_007988, AHYPO_008171, AHYPO_008260, AHYPO_008485, AHYPO_008661, AHYPO_008991, AHYPO_009141, AHYPO_009189, AHYPO_009204, AHYPO_009263, AHYPO_009364, AHYPO_009484, AHYPO_009881, AHYPO_009985, AHYPO_010702,
AHYPO_010858, AHYPO_010986, AHYPO_011032, AHYPO_011096, AHYPO_011471, AHYPO_011533, AHYPO_011643, AHYPO_012028, AHYPO_012327, AHYPO_012393, AHYPO_012460, AHYPO_012573, AHYPO_012738, AHYPO_012973, AHYPO_013056, AHYPO_013086, AHYPO_013156, AHYPO_013177, AHYPO_013192, AHYPO_013232, AHYPO_013302, AHYPO_013311, AHYPO_013348, AHYPO_013412, AHYPO_013513,
AHYPO_013968, AHYPO_014235, AHYPO_014390, AHYPO_014514, AHYPO_014592, AHYPO_014741, AHYPO_014851, AHYPO_014952, AHYPO_015064, AHYPO_015689, AHYPO_016133, AHYPO_016196, AHYPO_016399, AHYPO_016407, AHYPO_016553, AHYPO_016799, AHYPO_016830, AHYPO_016860, AHYPO_017080, AHYPO_017131, AHYPO_017422, AHYPO_017481, AHYPO_017765, AHYPO_017903, AHYPO_018260,
AHYPO_018291, AHYPO_018447, AHYPO_018464, AHYPO_018566, AHYPO_018644, AHYPO_018749, AHYPO_018802, AHYPO_018816, AHYPO_019732, AHYPO_020036, AHYPO_020047, AHYPO_020297, AHYPO_020387, AHYPO_020434, AHYPO_020489, AHYPO_020552, AHYPO_020597, AHYPO_020636, AHYPO_020769, AHYPO_020798, AHYPO_020845, AHYPO_021095, AHYPO_021207, AHYPO_021227, AHYPO_021276,
AHYPO_021327, AHYPO_021496, AHYPO_021736, AHYPO_021988, AHYPO_022000, AHYPO_022346, AHYPO_022371, AHYPO_022528, AHYPO_022764, AHYPO_022786, AHYPO_022871
